Predicted complex DCAF11-WNT2
Organism: Homo sapiens
Complex Portal accession: CPX-13126

Components:
1. WNT2 (Protein Wnt-2, UniProt P09544)
2. DCAF11 (DDB1- and CUL4-associated factor 11, UniProt Q8TEB1)

hu.MAP: huMAP3_06836.1
Evidence: machine learning method evidence used in automatic assertion (ECO:0008004)